Organism: Glycine max
Source: MapMan bin assignment (MapMan store resource 533)

Proton:monovalent cation antiporter (43):
CHX1 glyma.03g171700 glyma.06g154200 glyma.11g164200 glyma.18g056800 LOC100777645 LOC100778180 LOC100779048 LOC100779700 LOC100780176 LOC100780382 LOC100781310 LOC100781515 LOC100784321 LOC100785062 LOC100785558 LOC100786469 LOC100787550 LOC100790451 LOC100790969 LOC100792990 LOC100797272 LOC100797995 LOC100798644 LOC100800072
LOC100800514 LOC100802381 LOC100804266 LOC100804488 LOC100804522 LOC100805993 LOC100806621 LOC100808884 LOC100810155 LOC100811954 LOC100815945 LOC100815966 LOC100818017 LOC100818455 LOC100818927 LOC100818975 LOC106794183 LOC106795756

Proton:potassium cation antiporter (13):
LOC100800772 LOC100788884 LOC100810302 LOC100811030 LOC100816510 LOC100806734 LOC100818163 LOC100798822 LOC100778868 LOC100798214 LOC100791174 LOC100800102 LOC100799476

MapMan bin: Solute transport > carrier-mediated transport > CPA superfamily > CPA-2 family
Identifier: 24.2.8.2
Parent bin: Solute transport > carrier-mediated transport > CPA superfamily
Child terms with annotated genes: Solute transport > carrier-mediated transport > CPA superfamily > CPA-2 family > proton:monovalent cation antiporter (CHX) (43); Solute transport > carrier-mediated transport > CPA superfamily > CPA-2 family > proton:potassium cation antiporter (KEA) (13)
